Glycerolipid metabolism - Thalassomonas haliotis
KEGG pathway that00561
Organism: Thalassomonas haliotis (Prokaryotes > Bacteria > other Gammaproteobacteria > Thalassomonas)
Projected from a reference pathway through KEGG orthologs, so not all of it need apply to this organism.
Class: Metabolism > Lipid metabolism

Acylglycerol degradation (module M00098, partly present):
1) Triacylglycerol => 1,2-Diacyl-sn-glycerol. Triacylglycerol + H2O <=> 1,2-Diacyl-sn-glycerol + Fatty acid (R02250, EC 3.1.1.3). Catalysed by triacylglycerol lipase: H3N35_05830.
2) 1,2-Diacyl-sn-glycerol => 1-Acylglycerol. 1,2-Diacyl-sn-glycerol + H2O <=> 1-Acylglycerol + Fatty acid (R02687, EC 3.1.1.3). Catalysed by triacylglycerol lipase: H3N35_05830.
3) 1-Acylglycerol => Glycerol. Reaction R01351. No gene is listed for this step.

Further reactions:
- sn-Glycerol 3-phosphate => 1-Acyl-sn-glycerol 3-phosphate. sn-Glycerol 3-phosphate + Acyl-CoA <=> 1-Acyl-sn-glycerol 3-phosphate + CoA (R00851, EC 2.3.1.15). Catalysed by glycerol-3-phosphate O-acyltransferase: plsB (H3N35_26325).
- 1-Acyl-sn-glycerol 3-phosphate => Phosphatidate. Phosphatidate + CoA <=> 1-Acyl-sn-glycerol 3-phosphate + Acyl-CoA (R02241, EC 2.3.1.51). Catalysed by 1-acyl-sn-glycerol-3-phosphate acyltransferase: H3N35_02555.
- Glycerol => sn-Glycerol 3-phosphate. ATP + Glycerol <=> ADP + sn-Glycerol 3-phosphate (R00847, EC 2.7.1.30). Catalysed by glycerol kinase: glpK (H3N35_24665).
- Acyl phosphate + sn-Glycerol 3-phosphate => 1-Acyl-sn-glycerol 3-phosphate. Acyl phosphate + sn-Glycerol 3-phosphate <=> 1-Acyl-sn-glycerol 3-phosphate + Orthophosphate (R12241, EC 2.3.1.275). Catalysed by acyl phosphate:glycerol-3-phosphate acyltransferase: plsY (H3N35_03965).
- 1,2-Diacyl-sn-glycerol => Phosphatidate. ATP + 1,2-Diacyl-sn-glycerol <=> ADP + Phosphatidate (R02240, EC 2.7.1.107). Catalysed by diacylglycerol kinase (ATP): H3N35_20120.
- D-Glycerate => 3-Phospho-D-glycerate. ATP + D-Glycerate <=> ADP + 3-Phospho-D-glycerate (R01514, EC 2.7.1.31). Catalysed by D-glycerate 3-kinase: H3N35_06115.
- Acyl-[acyl-carrier protein] => Acyl phosphate. Acyl-[acyl-carrier protein] + Orthophosphate <=> Acyl phosphate + Acyl-carrier protein (R12240, EC 2.3.1.274). Catalysed by phosphate acyltransferase: plsX (H3N35_15910).

Compounds on the reference map, across all species:
UDP-glucose; Acyl-CoA; sn-Glycerol 3-phosphate; D-Glucose 1-phosphate; Glycerone phosphate; Glycerol; Fatty acid; Acyl-[acyl-carrier protein]; Glycerone; 3-Phospho-D-glycerate; D-Glycerate; Phosphatidate; Triacylglycerol; D-Glyceraldehyde; 2-Phospho-D-glycerate; 1,2-Diacyl-sn-glycerol; 1-Acyl-sn-glycerol 3-phosphate; 3-Hydroxypropanal; 1-Acylglycerol; Acyl phosphate; Propane-1,3-diol; 1,2-Diacyl-3-beta-D-galactosyl-sn-glycerol; 3-D-Glucosyl-1,2-diacylglycerol; 2-Acyl-3-O-(beta-D-galactosyl)-sn-glycerol; 1,2-Diacyl-3-[3-(alpha-D-N-acetylneuraminyl)-beta-D-galactosyl]-sn-glycerol; 3-beta-D-Galactosyl-sn-glycerol; Digalactosyl-diacylglycerol; Acyl1-monogalactosyl-diacylglycerol; Diglucosyldiacylglycerol; Glycerophosphoglycoglycerolipid; Lipoteichoic acid; 1,2-Diacyl-3-alpha-D-glucosyl-sn-glycerol; alpha-Kojibiosyldiacylglycerol; UDP-6-sulfoquinovose; Sulfoquinovosyldiacylglycerol; Glycerophosphoglycoglycerolipid; Lipoteichoic acid; 1,2-Diacyl-3-O-[beta-D-galactosyl-(1->6)-beta-D-galactosyl]-sn-glycerol

Related pathways:
- Glycolysis / Gluconeogenesis; Fatty acid degradation; Glycerophospholipid metabolism
